D-alanine biosynthesis in Mycobacterium [tuberculosis] TKK-01-0051

Class: Amino-acid biosynthesis. Proteins placed by automatic annotation (unreviewed entries).

Sub-pathway: D-alanine from L-alanine
Step 1 of 1: alanine racemase (EC 5.1.1.1). Genes: K875_01264 (A0A051UHP4)
  L-alanine = D-alanine [RHEA:20249]
